One subsystem of EMBL GEMs Rhodoblastus acidophilus DSM 137, a genome-scale metabolic model of Rhodoblastus acidophilus DSM 137: 3 reactions and 3 genes.
The model file names no subsystems; reactions are grouped by the subsystem or pathway that their identifiers have in BiGG, VMH, KEGG or MetaCyc, so a group may be only a fragment of its pathway.

reaction | equation | compartment | EC | gene rule | PMID
HSDx | L-Homoserine + Nicotinamide adenine dinucleotide <=> L-Aspartate 4-semialdehyde + H+ + Nicotinamide adenine dinucleotide - reduced | cytosol | 1.1.1.3 | WP_088520595.1 | -
L-allo-Threonine Aldolase | L-Allo-threonine => Acetaldehyde + Glycine | cytosol | 4.1.2.5 | WP_088521048.1 or WP_088522194.1 | -
Threonine aldolase | L-Threonine => Acetaldehyde + Glycine | cytosol | 4.1.2.5 | WP_088521048.1 or WP_088522194.1 | -

Genes: WP_088520595.1, WP_088521048.1, WP_088522194.1

Subsystem: Glycine, serine, alanine, and threonine metabolism